Protoheme biosynthesis in Brumicola nitratireducens FR1064

Class: Porphyrin-containing compound metabolism. Proteins placed by automatic annotation (unreviewed entries).

Sub-pathway: protoheme from protoporphyrin-IX
Step 1 of 1: protoporphyrin ferrochelatase (EC 4.98.1.1); coproporphyrin ferrochelatase (EC 4.99.1.9). Genes: hemH (GNIT_3132, G4QIS2)
  heme b + 2 H(+) = protoporphyrin IX + Fe(2+) [RHEA:22584]
  Fe-coproporphyrin III + 2 H(+) = coproporphyrin III + Fe(2+) [RHEA:49572]

Not placed at a step:
Other members. Genes: hemY (GNIT_0204, G4QF14)
